Pyridoxine 5'-phosphate biosynthesis in Leucopsar rothschildi

Class: Cofactor biosynthesis. Proteins placed by automatic annotation (unreviewed entries).

Sub-pathway: pyridoxine 5'-phosphate from D-erythrose 4-phosphate
Step 3 of 5: phosphoserine transaminase (EC 2.6.1.52). Genes: Psat1 (LEUROT_R04152, A0A7K8EFL9)
  O-phospho-L-serine + 2-oxoglutarate = 3-phosphooxypyruvate + L-glutamate [RHEA:14329]
